Organism: Bacteroides helcogenes P 36-108. Proteins placed by automatic annotation (unreviewed entries).

Member: coproporphyrinogen III oxidase (coproporphyrin-forming) (EC 1.3.3.15). Genes: Bache_2771 (E6SN61)
  coproporphyrinogen III + 3 O2 = coproporphyrin III + 3 H2O2 [RHEA:43436]

Pathway: protoheme biosynthesis (porphyrin-containing compound metabolism) in Bacteroides helcogenes P 36-108.
